# Vesicle trafficking > post-Golgi trafficking > vesicle tethering > GARP/EARP complexes > component VPS53/HIT1

Organism: Oropetium thomaeum
Source: MapMan bin assignment (PLAZA 5.0)

Genes assigned to this bin (1):
- Ot_Chr3_g13133

Identifier: 22.3.4.8.3
Parent bin: Vesicle trafficking > post-Golgi trafficking > vesicle tethering > GARP/EARP complexes
